Organism: Termitidicoccus mucosus. Proteins placed by automatic annotation (unreviewed entries).

Sub-pathway: menaquinol from 1,4-dihydroxy-2-naphthoate
Step 1 of 2: 1,4-dihydroxy-2-naphthoate polyprenyltransferase (EC 2.5.1.74). Genes: menA (AW736_18605, A0A178IGD5)
  an all-trans-polyprenyl diphosphate + 1,4-dihydroxy-2-naphthoate + H(+) = a 2-demethylmenaquinol + CO2 + diphosphate [RHEA:26478]
Step 2 of 2: demethylmenaquinone methyltransferase (EC 2.1.1.163). Genes: menG (AW736_22380, A0A178ICE4)
  a 2-demethylmenaquinol + S-adenosyl-L-methionine = a menaquinol + S-adenosyl-L-homocysteine + H(+) [RHEA:42640]

Not placed at a step:
Member: o-succinylbenzoate synthase (EC 4.2.1.113). Genes: menC (AW736_21135, A0A178IFS9)
  (1R,6R)-6-hydroxy-2-succinyl-cyclohexa-2,4-diene-1-carboxylate = 2-succinylbenzoate + H2O [RHEA:10196]
Member: 2-succinyl-5-enolpyruvyl-6-hydroxy-3-cyclohexene-1-carboxylic-acid synthase (EC 2.2.1.9). Genes: menD (AW736_23635, A0A178ICB0)
  isochorismate + 2-oxoglutarate + H(+) = 5-enolpyruvoyl-6-hydroxy-2-succinyl-cyclohex-3-ene-1-carboxylate + CO2 [RHEA:25593]
Member: 1,4-dihydroxy-2-naphthoyl-CoA synthase (EC 4.1.3.36). Genes: menB (AW736_19425, A0A178IGX2)
  2-succinylbenzoyl-CoA + H(+) = 1,4-dihydroxy-2-naphthoyl-CoA + H2O [RHEA:26562]

Pathway: menaquinone biosynthesis (quinol/quinone metabolism) in Termitidicoccus mucosus.
